Organism: Pseudomonas aeruginosa PAO1. Proteins placed by automatic annotation (unreviewed entries).

Member: ethanolamine ammonia-lyase (EC 4.3.1.7). Genes: eutB (PA4024, Q9HX03)
  ethanolamine = acetaldehyde + NH4(+) [RHEA:15313]

Pathway: ethanolamine degradation (amine and polyamine degradation) in Pseudomonas aeruginosa PAO1.
